Vitamin B6 metabolism in Tetrapisispora phaffii
Subsystem of ecModel_batch (Yeast-Species-GEMs, ec_Tetrapisispora_phaffii_GEM), a genome-scale metabolic model of Tetrapisispora phaffii. It holds 9 reactions and 4 genes.

reaction | equation | compartment | EC | gene rule | PMID
4-hydroxy-L-threonine synthase | 4-(phosphonooxy)-L-threonine + H2O → 4-hydroxy-L-threonine + phosphate | cytoplasm | 4.2.3.1 | THR4 | -
pyridoxamine 5'-phosphate oxidase | H2O + oxygen + pyridoxamine 5'-phosphate → ammonium + hydrogen peroxide + pyridoxal 5'-phosphate | cytoplasm | 1.4.3.5 | PDX3 | -
pyridoxine 5'-phosphate oxidase (reversible) | hydrogen peroxide + pyridoxal 5'-phosphate → oxygen + pyridoxine 5'-phosphate | cytoplasm | 1.4.3.5 | PDX3 | -
pyridoxine 5'-phosphate oxidase | oxygen + pyridoxine 5'-phosphate → hydrogen peroxide + pyridoxal 5'-phosphate | cytoplasm | 1.4.3.5 | PDX3 | -
pyridoxine oxidase | oxygen + pyridoxine → hydrogen peroxide + pyridoxal | cytoplasm | 1.4.3.5 | PDX3 | -
pyridoxal oxidase | ammonium + 2 H2O + 0.5 oxygen + pyridoxal → 2 hydrogen peroxide + pyridoxamine | cytoplasm | 1.4.3.5 | PDX3 | -
threonine synthase | H2O + O-phospho-L-homoserine → L-threonine + phosphate | cytoplasm | 4.2.3.1 | THR4 | -
pyridoxine kinase | ATP + pyridoxine → ADP + H+ + pyridoxine 5'-phosphate | cytoplasm | 2.7.1.35 | BUD16 | -
phosphoserine transaminase (No1) | 3-phospho-hydroxypyruvate + L-glutamate + 1.225e-05 prot_I2GXA8 → 2-oxoglutarate + 3-phospho-serine | cytoplasm | - | SER1 | -

Genes: THR4, PDX3, BUD16, SER1